L-threonine biosynthesis in Brochothrix campestris FSL F6-1037

Class: Amino-acid biosynthesis. Proteins placed by automatic annotation (unreviewed entries).

Sub-pathway: L-threonine from L-aspartate
Step 1 of 5: aspartate kinase (EC 2.7.2.4). Genes: BCAMP_00060 (W7CZF2), BCAMP_02890 (W7D1K3)
  L-aspartate + ATP = 4-phospho-L-aspartate + ADP [RHEA:23776]
Step 3 of 5: homoserine dehydrogenase (EC 1.1.1.3). Genes: BCAMP_11705 (W7CEW7)
  L-homoserine + NADP(+) = L-aspartate 4-semialdehyde + NADPH + H(+) [RHEA:15761]
Step 4 of 5: homoserine kinase (EC 2.7.1.39). Genes: thrB (BCAMP_11695, W7CE37)
  L-homoserine + ATP = O-phospho-L-homoserine + ADP + H(+) [RHEA:13985]
Step 5 of 5: threonine synthase (EC 4.2.3.1). Genes: BCAMP_11700 (W7CI34)
  O-phospho-L-homoserine + H2O = L-threonine + phosphate [RHEA:10840]
